Organism: Desulfoscipio gibsoniae DSM 7213, genome GCF_000233715.2 (Clostridia); 11 of 12 orthologous groups of one pathway present.

- ArgA, N-acetylglutamate synthase (COG1246; EC 2.3.1.1): DESGI_RS09975 (WP_006521957.1, 152 aa), DESGI_RS20345 (WP_157872834.1, 178 aa)
  L-glutamate + acetyl-CoA = N-acetyl-L-glutamate + CoA + H(+)
- ArgJ, Glutamate N-acetyltransferase (ornithine transacetylase) (COG1364; EC 2.3.1.1;EC 2.3.1.35): DESGI_RS02175 (WP_006523519.1, 404 aa)
  L-glutamate + acetyl-CoA = N-acetyl-L-glutamate + CoA + H(+); N(2)-acetyl-L-ornithine + L-glutamate = N-acetyl-L-glutamate + L-ornithine
- ArgB, N-acetylglutamate kinase (COG0548; EC 2.7.2.8): DESGI_RS02180 (WP_041284733.1, 295 aa)
  N-acetyl-L-glutamate + ATP = N-acetyl-L-glutamyl 5-phosphate + ADP
- ArgC, N-acetyl-gamma-glutamylphosphate reductase (COG0002; EC 1.2.1.38): DESGI_RS02170 (WP_006523520.1, 347 aa)
  N-acetyl-L-glutamate 5-semialdehyde + phosphate + NADP(+) = N-acetyl-L-glutamyl 5-phosphate + NADPH + H(+)
- ArgD, Acetylornithine aminotransferase (COG0160; EC 2.6.1.11): DESGI_RS13940 (WP_006520837.1, 477 aa), DESGI_RS18540 (WP_006524425.1, 433 aa), DESGI_RS21865 (WP_006522330.1, 434 aa)
  N(2)-acetyl-L-ornithine + 2-oxoglutarate = N-acetyl-L-glutamate 5-semialdehyde + L-glutamate
- ArgD, Acetylornithine aminotransferase (COG4992; EC 2.6.1.11;EC 2.6.1.17): DESGI_RS02185 (WP_041285124.1, 396 aa), DESGI_RS13145 (WP_006521884.1, 471 aa)
  N(2)-acetyl-L-ornithine + 2-oxoglutarate = N-acetyl-L-glutamate 5-semialdehyde + L-glutamate; N-succinyl-(2S,6S)-2,6-diaminopimelate + 2-oxoglutarate = (S)-2-succinylamino-6-oxoheptanedioate + L-glutamate
- CarA, Carbamoylphosphate synthase small subunit (COG0505; EC 6.3.5.5): DESGI_RS14555 (WP_006520701.1, 359 aa)
  hydrogencarbonate + L-glutamine + 2 ATP + H2O = carbamoyl phosphate + L-glutamate + 2 ADP + phosphate + 2 H(+)
- CarB, Carbamoylphosphate synthase large subunit (COG0458; EC 6.3.5.5): DESGI_RS03370 (WP_006520916.1, 1076 aa), DESGI_RS14550 (WP_006520702.1, 1072 aa), DESGI_RS18635 (WP_006524403.1, 388 aa)
  hydrogencarbonate + L-glutamine + 2 ATP + H2O = carbamoyl phosphate + L-glutamate + 2 ADP + phosphate + 2 H(+)
- ArgF, Ornithine carbamoyltransferase (COG0078; EC 2.1.3.3): DESGI_RS02190 (WP_041284734.1, 315 aa)
  carbamoyl phosphate + L-ornithine = L-citrulline + phosphate + H(+)
- ArgG, Argininosuccinate synthase (COG0137; EC 6.3.4.5): DESGI_RS02195 (WP_006523515.1, 402 aa)
  L-citrulline + L-aspartate + ATP = 2-(N(omega)-L-arginino)succinate + AMP + diphosphate + H(+)
- ArgH, Argininosuccinate lyase (COG0165; EC 4.3.2.1): DESGI_RS02780 (WP_006524024.1, 456 aa)
  2-(N(omega)-L-arginino)succinate = fumarate + L-arginine
Not found in this genome: ArgE (COG0624)

Pathway or system: Arginine biosynthesis.
